Organism: Nitrobacter winogradskyi Nb-255. Proteins placed by automatic annotation (unreviewed entries).

Member: molybdopterin synthase (EC 2.8.1.12). Genes: Nwi_2523 (Q3SPL5)
  2 [molybdopterin-synthase sulfur-carrier protein]-C-terminal-Gly-aminoethanethioate + cyclic pyranopterin phosphate + H2O = molybdopterin + 2 [molybdopterin-synthase sulfur-carrier protein]-C-terminal Gly-Gly + 2 H(+) [RHEA:26333]
Member: molybdopterin molybdotransferase (EC 2.10.1.1). Genes: Nwi_1840 (Q3SRJ1)
  adenylyl-molybdopterin + molybdate = Mo-molybdopterin + AMP + H(+) [RHEA:35047]
Member: cyclic pyranopterin monophosphate synthase (EC 4.6.1.17). Genes: moaC (Nwi_1839, Q3SRJ2)
  (8S)-3',8-cyclo-7,8-dihydroguanosine 5'-triphosphate = cyclic pyranopterin phosphate + diphosphate [RHEA:49580]
Other members. Genes: Nwi_2601 (Q3SPD7)

Pathway: molybdopterin biosynthesis (cofactor biosynthesis) in Nitrobacter winogradskyi Nb-255.
